A KEGG organism pathway
Organism: Methanocaldococcus fervens (Prokaryotes > Archaea > Methanobacteriota > Methanocaldococcus)
Projected from a reference pathway through KEGG orthologs, so not all of it need apply to this organism.

Genes:
* Mefer_0958: Glycine hydroxymethyltransferase [K00600; EC 2.1.2.1]
* Mefer_0421: thymidylate synthase, methanogen type [K00560; EC 2.1.1.45]

This pathway is Folate transport and metabolism - Methanocaldococcus fervens.
KEGG pathway mfe04981
Class: Organismal Systems > Digestive system
